One subsystem of Path2Models BMID000000141799, a genome-scale metabolic model of Pan troglodytes: 1 reaction and 1 gene.
The model assigns no subsystems; reactions are grouped by the KEGG pathway of their KEGG reaction, so a group may be only a fragment of its pathway. Arrows are two-way because the pipeline did not curate directions.

1. 4-fluoromuconolactone lactonohydrolase, EC 3.1.1.45
   H2O + 4-Fluoromuconolactone <=> 2 H(+) + maleylacetate + fluoride  (intracellular)
   Genes: CMBL
   KEGG R08121

Subsystem: Fluorobenzoate degradation